EMBL GEMs Cellulomonas iranensis NBRC 101100 JCM 18110: Glucan Metabolism
Organism: Cellulomonas iranensis NBRC 101100 JCM 18110
5 reactions and 4 genes.
The model file names no subsystems; reactions are grouped by the subsystem or pathway that their identifiers have in BiGG, VMH, KEGG or MetaCyc, so a group may be only a fragment of its pathway.

reaction | equation | compartment | EC | gene rule | PMID
Glucan hydrolysis by beta-1,4- and beta-1,3 glucosidase | 3 H2O + Beta-1,3/1,4-glucan (Barley, n=4, Glc beta1->3,4 Glc) → 4 D-Glucose | cytosol | - | WP_070318849.1 or WP_082740180.1 or WP_082740224.1 | -
Glucan hydrolysis by beta-1,4- and beta-1,3 glucosidase | 5 H2O + Beta-1,3/1,4-glucan (Barley, n=6, Glc beta1->3,4 Glc) → 6 D-Glucose | cytosol | - | WP_070318849.1 or WP_082740180.1 or WP_082740224.1 | -
Glucan hydrolysis by beta-1,4- and beta-1,3 glucosidase | 249 H2O + Beta-1,3/1,4-glucan (Barley, n=1500, Glc beta1->3,4 Glc) → 250 Beta-1,3/1,4-glucan (Barley, n=6, Glc beta1->3,4 Glc) | extracellular space | - | WP_070320266.1 | -
Glucan hydrolysis by beta-1,4- and beta-1,3 glucosidase | 309 H2O + Beta-1,3/1,4-glucan (Barley, n=1500, Glc beta1->3,4 Glc) → 180 Beta-1,3/1,4-glucan (Barley, n=4, Glc beta1->3,4 Glc) + 130 Beta-1,3/1,4-glucan (Barley, n=6, Glc beta1->3,4 Glc) | extracellular space | - | WP_070320266.1 | -
Glucan hydrolysis by beta-1,4- and beta-1,3 glucosidase | 374 H2O + Beta-1,3/1,4-glucan (Barley, n=1500, Glc beta1->3,4 Glc) → 375 Beta-1,3/1,4-glucan (Barley, n=4, Glc beta1->3,4 Glc) | extracellular space | - | WP_070320266.1 | -